A KEGG organism pathway
Organism: Leclercia adecarboxylata (Prokaryotes > Bacteria > Enterobacteria > Leclercia)
Genes are placed on KEGG's reference pathway by orthology. The organism may not use every step.

[Reaction sequence 1]
(1) Pyruvate + Thiamin diphosphate => 2-(alpha-Hydroxyethyl)thiamine diphosphate. Pyruvate + Thiamin diphosphate <=> 2-(alpha-Hydroxyethyl)thiamine diphosphate + CO2 (R00014, EC 1.2.4.1). Catalysed by pyruvate dehydrogenase E1 component: aceE (APT61_18490).
(2) 2-(alpha-Hydroxyethyl)thiamine diphosphate + Enzyme N6-(lipoyl)lysine <=> [Dihydrolipoyllysine-residue acetyltransferase] S-acetyldihydrolipoyllysine + Thiamin diphosphate (R03270, EC 1.2.4.1). Catalysed by pyruvate dehydrogenase E1 component: aceE.
(3) [Dihydrolipoyllysine-residue acetyltransferase] S-acetyldihydrolipoyllysine => Acetyl-CoA + Enzyme N6-(dihydrolipoyl)lysine. Acetyl-CoA + Enzyme N6-(dihydrolipoyl)lysine <=> CoA + [Dihydrolipoyllysine-residue acetyltransferase] S-acetyldihydrolipoyllysine (R02569, EC 2.3.1.12). Catalysed by pyruvate dehydrogenase E2 component (dihydrolipoyllysine-residue acetyltransferase): aceF (APT61_18485).
- Alternative to steps 1-3: Pyruvate => Acetyl-CoA. Pyruvate + CoA + NAD+ <=> Acetyl-CoA + CO2 + NADH + H+ (R00209, EC 1.2.1.104). Catalysed by pyruvate dehydrogenase E1 component: aceE; dihydrolipoyl dehydrogenase: APT61_18480; pyruvate dehydrogenase E2 component (dihydrolipoyllysine-residue acetyltransferase): aceF. Alternatively: 2 Reduced ferredoxin + Acetyl-CoA + CO2 + 2 H+ <=> 2 Oxidized ferredoxin + Pyruvate + CoA (R01196, EC 1.2.7.1). Catalysed by pyruvate-ferredoxin/flavodoxin oxidoreductase: APT61_09965. Alternatively: Pyruvate + CoA + Oxidized flavodoxin <=> Acetyl-CoA + CO2 + Reduced flavodoxin (R10866, EC 1.2.8.1). Catalysed by pyruvate-ferredoxin/flavodoxin oxidoreductase: APT61_09965.
(4) Enzyme N6-(dihydrolipoyl)lysine <=> Enzyme N6-(lipoyl)lysine. Enzyme N6-(dihydrolipoyl)lysine + NAD+ <=> Enzyme N6-(lipoyl)lysine + NADH + H+ (R07618, EC 1.8.1.4). Catalysed by dihydrolipoyl dehydrogenase: APT61_18480.

[Reaction sequence 2]
(1) Octanoyl-[acp] => [Lipoyl-carrier protein E2]-N6-octanoyl-L-lysine. Octanoyl-[acp] + Lipoyl-carrier protein E2 <=> [Lipoyl-carrier protein E2]-N6-octanoyl-L-lysine + Acyl-carrier protein (R12427, EC 2.3.1.181). Catalysed by lipoyl(octanoyl) transferase: APT61_16440.
(2) [Lipoyl-carrier protein E2]-N6-octanoyl-L-lysine => Enzyme N6-(dihydrolipoyl)lysine. [Lipoyl-carrier protein E2]-N6-octanoyl-L-lysine + [Fe-S] cluster scaffold protein carrying a [4Fe-4S]2+ cluster + 2 S-Adenosyl-L-methionine + 2 Reduced [2Fe-2S] ferredoxin + 8 H+ <=> Enzyme N6-(dihydrolipoyl)lysine + [Fe-S] cluster scaffold protein + 2 Hydrogen sulfide + 4 Fe2+ + 2 L-Methionine + 2 5'-Deoxyadenosine + 2 Oxidized [2Fe-2S] ferredoxin (R12423, EC 2.8.1.8). Catalysed by lipoyl synthase: APT61_16450.
(3) From the substrate of step 1: Octanoyl-[acp] => [Glycine cleavage system H]-N6-octanoyl-L-lysine. Octanoyl-[acp] + Glycine cleavage system H <=> [Glycine cleavage system H]-N6-octanoyl-L-lysine + Acyl-carrier protein (R12428, EC 2.3.1.181). Catalysed by lipoyl(octanoyl) transferase: APT61_16440.
(4) [Glycine cleavage system H]-N6-octanoyl-L-lysine => Dihydrolipoylprotein. [Glycine cleavage system H]-N6-octanoyl-L-lysine + [Fe-S] cluster scaffold protein carrying a [4Fe-4S]2+ cluster + 2 S-Adenosyl-L-methionine + 2 Reduced [2Fe-2S] ferredoxin + 8 H+ <=> Dihydrolipoylprotein + [Fe-S] cluster scaffold protein + 2 Hydrogen sulfide + 4 Fe2+ + 2 L-Methionine + 2 5'-Deoxyadenosine + 2 Oxidized [2Fe-2S] ferredoxin (R12424, EC 2.8.1.8). Catalysed by lipoyl synthase: APT61_16450.

[Reaction sequence 3]
(1) Glycine + Lipoylprotein <=> [Protein]-S8-aminomethyldihydrolipoyllysine + CO2 (R03425, EC 1.4.4.2). Catalysed by glycine cleavage system P protein (glycine dehydrogenase): APT61_04145.
(2) [Protein]-S8-aminomethyldihydrolipoyllysine + Tetrahydrofolate <=> Dihydrolipoylprotein + 5,10-Methylenetetrahydrofolate + Ammonia (R04125, EC 2.1.2.10). Catalysed by glycine cleavage system T protein (aminomethyltransferase): gcvT (APT61_04135).
(3) Dihydrolipoylprotein <=> Lipoylprotein. Dihydrolipoylprotein + NAD+ <=> Lipoylprotein + NADH + H+ (R03815, EC 1.8.1.4). Catalysed by dihydrolipoyl dehydrogenase: APT61_18480.
(4) From the substrate of step 2: Glycine + Tetrahydrofolate => Ammonia + 5,10-Methylenetetrahydrofolate. Glycine + Tetrahydrofolate + NAD+ <=> 5,10-Methylenetetrahydrofolate + Ammonia + CO2 + NADH + H+ (R01221, EC 1.4.1.27). Catalysed by glycine cleavage system P protein (glycine dehydrogenase): APT61_04145; dihydrolipoyl dehydrogenase: APT61_18480; glycine cleavage system T protein (aminomethyltransferase): gcvT; glycine cleavage system H protein: APT61_04140.

[Further reactions]
- 2-Oxoglutarate + Thiamin diphosphate => 3-Carboxy-1-hydroxypropyl-ThPP. 2-Oxoglutarate + Thiamin diphosphate <=> 3-Carboxy-1-hydroxypropyl-ThPP + CO2 (R00621, EC 1.2.4.2). Catalysed by 2-oxoglutarate dehydrogenase E1 component: APT61_16105.
- 3-Carboxy-1-hydroxypropyl-ThPP + Enzyme N6-(lipoyl)lysine <=> [Dihydrolipoyllysine-residue succinyltransferase] S-succinyldihydrolipoyllysine + Thiamin diphosphate (R03316, EC 1.2.4.2). Catalysed by 2-oxoglutarate dehydrogenase E1 component: APT61_16105.
- [Dihydrolipoyllysine-residue succinyltransferase] S-glutaryldihydrolipoyllysine => Enzyme N6-(dihydrolipoyl)lysine + Glutaryl-CoA. Glutaryl-CoA + Enzyme N6-(dihydrolipoyl)lysine <=> CoA + [Dihydrolipoyllysine-residue succinyltransferase] S-glutaryldihydrolipoyllysine (R02571, EC 2.3.1.61). Catalysed by 2-oxoglutarate dehydrogenase E2 component (dihydrolipoamide succinyltransferase): APT61_16100.
- [Dihydrolipoyllysine-residue succinyltransferase] S-succinyldihydrolipoyllysine => Succinyl-CoA + Enzyme N6-(dihydrolipoyl)lysine. Succinyl-CoA + Enzyme N6-(dihydrolipoyl)lysine <=> CoA + [Dihydrolipoyllysine-residue succinyltransferase] S-succinyldihydrolipoyllysine (R02570, EC 2.3.1.61). Catalysed by 2-oxoglutarate dehydrogenase E2 component (dihydrolipoamide succinyltransferase): APT61_16100.
- (R)-Lipoate => Lipoyl-AMP. ATP + (R)-Lipoate <=> Diphosphate + Lipoyl-AMP (R07770, EC 6.3.1.20). Catalysed by lipoate---protein ligase: lplA (APT61_19135).
- Octanoic acid => [Lipoyl-carrier protein E2]-N6-octanoyl-L-lysine. ATP + Octanoic acid + Lipoyl-carrier protein E2 <=> [Lipoyl-carrier protein E2]-N6-octanoyl-L-lysine + AMP + Diphosphate (R12429, EC 6.3.1.20). Catalysed by lipoate---protein ligase: lplA.
- (R)-Lipoate => Lipoylprotein. ATP + (R)-Lipoate + Glycine cleavage system H <=> Lipoylprotein + AMP + Diphosphate (R12433, EC 6.3.1.20). Catalysed by lipoate---protein ligase: lplA.
- Dihydrolipoate => Dihydrolipoyl-AMP. ATP + Dihydrolipoate <=> Dihydrolipoyl-AMP + Diphosphate (R12434). Catalysed by lipoate---protein ligase: lplA.
- (R)-Lipoate => Enzyme N6-(lipoyl)lysine. ATP + (R)-Lipoate + Lipoyl-carrier protein E2 <=> Enzyme N6-(lipoyl)lysine + AMP + Diphosphate (R12449, EC 6.3.1.20). Catalysed by lipoate---protein ligase: lplA.

The pathway described above: Lipoic acid metabolism - Leclercia adecarboxylata
KEGG pathway lax00785
Class: Metabolism > Metabolism of cofactors and vitamins

[Modules complete in this genome]
- Glycine cleavage system (M00621)
- Pyruvate oxidation, pyruvate => acetyl-CoA (M00307)
- Lipoic acid biosynthesis, plants and bacteria, octanoyl-ACP => dihydrolipoyl-E2/H (M00881)
